# Redox homeostasis > glutathione-based redox regulation

Organism: Prasinoderma coloniale
Source: MapMan bin assignment (PLAZA 5.0)

Redox homeostasis > glutathione-based redox regulation > glutathione biosynthesis (2):
PRCOL_00004575 PRCOL_00004592

Redox homeostasis > glutathione-based redox regulation > glutathione degradation (3):
PRCOL_00001000, PRCOL_00001061, PRCOL_00004137

Redox homeostasis > glutathione-based redox regulation > glutathione S-transferase activities (1):
PRCOL_00003684

Identifier: 10.3
Parent bin: Redox homeostasis
Child terms with annotated genes: Redox homeostasis > glutathione-based redox regulation > glutathione biosynthesis (2); Redox homeostasis > glutathione-based redox regulation > glutathione degradation (3); Redox homeostasis > glutathione-based redox regulation > glutathione S-transferase activities (1)
